Tetrahydrofolate interconversion in Halarchaeum acidiphilum MH1-52-1

Class: One-carbon metabolism. Proteins placed by automatic annotation (unreviewed entries).

Member: glycine hydroxymethyltransferase (EC 2.1.2.1). Genes: glyA (MBEHAL_0152, U2YRP9)
  (6R)-5,10-methylene-5,6,7,8-tetrahydrofolate + glycine + H2O = (6S)-5,6,7,8-tetrahydrofolate + L-serine [RHEA:15481]
Member: methylenetetrahydrofolate dehydrogenase (NADP(+)) (EC 1.5.1.5); methenyltetrahydrofolate cyclohydrolase (EC 3.5.4.9). Genes: folD (MBEHAL_0156, U2YCR1)
  (6R)-5,10-methylene-5,6,7,8-tetrahydrofolate + NADP(+) = (6R)-5,10-methenyltetrahydrofolate + NADPH [RHEA:22812]
  (6R)-5,10-methenyltetrahydrofolate + H2O = (6R)-10-formyltetrahydrofolate + H(+) [RHEA:23700]
